Biotin biosynthesis in Thauera propionica

Class: Cofactor biosynthesis. Proteins placed by automatic annotation (unreviewed entries).

Sub-pathway: 7,8-diaminononanoate from 8-amino-7-oxononanoate (SAM route)
Step 1 of 1: adenosylmethionine--8-amino-7-oxononanoate transaminase (EC 2.6.1.62). Genes: bioA (CGK74_10200, A0A235EY76)
  (8S)-8-amino-7-oxononanoate + S-adenosyl-L-methionine = S-adenosyl-4-methylsulfanyl-2-oxobutanoate + (7R,8S)-7,8-diammoniononanoate [RHEA:16861]

Sub-pathway: biotin from 7,8-diaminononanoate
Step 1 of 2: dethiobiotin synthase (EC 6.3.3.3). Genes: bioD (CGK74_10220, A0A235EY58)
  (7R,8S)-7,8-diammoniononanoate + CO2 + ATP = (4R,5S)-dethiobiotin + ADP + phosphate + 3 H(+) [RHEA:15805]
Step 2 of 2: biotin synthase (EC 2.8.1.6). Genes: bioB (CGK74_10225, A0A235EZV5)
  (4R,5S)-dethiobiotin + (sulfur carrier)-SH + 2 reduced [2Fe-2S]-[ferredoxin] + 2 S-adenosyl-L-methionine = (sulfur carrier)-H + biotin + 2 5'-deoxyadenosine + 2 L-methionine + 2 oxidized [2Fe-2S]-[ferredoxin] [RHEA:22060]

Not placed at a step:
Member: malonyl-[acyl-carrier protein] O-methyltransferase (EC 2.1.1.197). Genes: bioC (CGK74_10215, A0A235EYV2), bioC (CGK74_10510, A0A235EZZ9)
  malonyl-[ACP] + S-adenosyl-L-methionine = malonyl-[ACP] methyl ester + S-adenosyl-L-homocysteine [RHEA:17105]
Member: 8-amino-7-oxononanoate synthase (EC 2.3.1.47). Genes: bioF (CGK74_10205, A0A235EY88)
  6-carboxyhexanoyl-[ACP] + L-alanine + H(+) = (8S)-8-amino-7-oxononanoate + holo-[ACP] + CO2 [RHEA:42288]
